# Vesicle trafficking > post-Golgi trafficking

Organism: Digitaria exilis
Source: MapMan bin assignment (PLAZA 5.0)

Vesicle trafficking > post-Golgi trafficking > clathrin coated vesicle (CCV) machinery (80):
Dexi5B01G0022120, Dexi7A01G0023210, Dexi9B01G0000460, Dexi4A01G0024730, Dexi6A01G0012570, Dexi3A01G0015540, Dexi5B01G0021340, Dexi6B01G0014300, Dexi9A01G0016470, Dexi3A01G0031240, Dexi3A01G0025490, Dexi1B01G0022780, Dexi4B01G0023700, Dexi7B01G0020360, Dexi9B01G0034200, Dexi9B01G0010180, Dexi5B01G0024400, Dexi4B01G0023980, Dexi2A01G0011590, Dexi3A01G0017310, Dexi9A01G0049380, Dexi8B01G0004260, Dexi5A01G0020840, Dexi4A01G0005060, Dexi4A01G0019740,
Dexi8B01G0015350, Dexi3B01G0024070, Dexi9B01G0047560, Dexi9A01G0035510, Dexi5B01G0039950, Dexi3B01G0026180, Dexi9A01G0010640, Dexi6B01G0010770, Dexi5A01G0000680, Dexi1B01G0031250, Dexi4A01G0016840, Dexi3A01G0031970, Dexi6B01G0012120, Dexi1A01G0023730, Dexi4A01G0024380, Dexi9B01G0003680, Dexi5A01G0024540, Dexi3B01G0033350, Dexi5A01G0029530, Dexi4B01G0016650, Dexi9A01G0040360, Dexi3A01G0000260, Dexi5A01G0022010, Dexi5B01G0000660, Dexi4A01G0010050,
Dexi7A01G0019580, Dexi1A01G0030570, Dexi9A01G0000500, Dexi3B01G0015800, Dexi1B01G0025710, DexiUA01G0013380, Dexi3B01G0032700, Dexi1B01G0029470, Dexi2B01G0010970, Dexi5B01G0020960, Dexi5B01G0024770, Dexi1A01G0026860, Dexi9A01G0044190, Dexi2B01G0032270, Dexi2A01G0033520, Dexi6A01G0013870, Dexi5A01G0036620, Dexi8A01G0017060, Dexi9B01G0039450, Dexi8A01G0005100, Dexi9B01G0011850, Dexi9A01G0048150, DexiUA01G0023810, Dexi9A01G0003980, Dexi4B01G0005850,
Dexi9B01G0048820, Dexi4B01G0010400, Dexi5B01G0036490, Dexi7B01G0023880, Dexi5A01G0021260

Vesicle trafficking > post-Golgi trafficking > coat protein recruiting (44):
Dexi1A01G0002680 Dexi2A01G0007600 Dexi2A01G0022870 Dexi2A01G0030270 Dexi2A01G0030310 Dexi2B01G0006960 Dexi2B01G0021470 Dexi2B01G0029330 Dexi3A01G0020490 Dexi3B01G0026270 Dexi4A01G0008420 Dexi4A01G0015560 Dexi4A01G0017880 Dexi4B01G0008790 Dexi4B01G0015470 Dexi4B01G0017500 Dexi5A01G0012030 Dexi5A01G0025810 Dexi5A01G0030350 Dexi5A01G0030380 Dexi5B01G0012360 Dexi5B01G0026100 Dexi5B01G0030660 Dexi5B01G0030690 Dexi6A01G0019680
Dexi6B01G0018710 Dexi8A01G0013630 Dexi8B01G0012300 Dexi9A01G0000690 Dexi9A01G0003890 Dexi9A01G0014190 Dexi9A01G0027640 Dexi9A01G0028100 Dexi9A01G0029290 Dexi9A01G0039610 Dexi9A01G0041370 Dexi9B01G0000600 Dexi9B01G0003620 Dexi9B01G0014400 Dexi9B01G0026560 Dexi9B01G0026990 Dexi9B01G0028110 Dexi9B01G0038620 Dexi9B01G0040540

Vesicle trafficking > post-Golgi trafficking > vacuolar protein sorting (20):
Dexi4B01G0019490, Dexi3A01G0000890, Dexi7B01G0019160, Dexi3B01G0018650, DexiUA01G0015670, Dexi2A01G0036940, Dexi8A01G0000930, Dexi3B01G0001010, Dexi8B01G0000840, Dexi2B01G0035740, Dexi3A01G0018220, Dexi3A01G0029840, Dexi9B01G0035310, Dexi5B01G0033740, Dexi9A01G0036640, Dexi9A01G0025330, Dexi3B01G0023430, Dexi5A01G0033530, Dexi3B01G0031120, Dexi4A01G0019960

Vesicle trafficking > post-Golgi trafficking > vesicle tethering (207):
Dexi1A01G0002360, Dexi1A01G0016540, Dexi1A01G0018770, Dexi1A01G0022200, Dexi1A01G0024950, Dexi1A01G0025280, Dexi1A01G0027950, Dexi1A01G0030900, Dexi1B01G0002330, Dexi1B01G0017410, Dexi1B01G0020940, Dexi1B01G0023830, Dexi1B01G0024170, Dexi1B01G0027570, Dexi1B01G0029920, Dexi2A01G0008140, Dexi2A01G0009470, Dexi2A01G0011980, Dexi2A01G0013890, Dexi2A01G0023910, Dexi2A01G0023970, Dexi2A01G0024610, Dexi2A01G0026410, Dexi2A01G0027390, Dexi2A01G0028460,
Dexi2A01G0028760, Dexi2A01G0033710, Dexi2A01G0034330, Dexi2B01G0007420, Dexi2B01G0008700, Dexi2B01G0011270, Dexi2B01G0022540, Dexi2B01G0022610, Dexi2B01G0023350, Dexi2B01G0025040, Dexi2B01G0025990, Dexi2B01G0027290, Dexi2B01G0027580, Dexi2B01G0032450, Dexi2B01G0033040, Dexi3A01G0000400, Dexi3A01G0005440, Dexi3A01G0007870, Dexi3A01G0008010, Dexi3A01G0013960, Dexi3A01G0016410, Dexi3A01G0016620, Dexi3A01G0018920, Dexi3A01G0018940, Dexi3A01G0021160,
Dexi3A01G0021500, Dexi3A01G0022030, Dexi3A01G0023700, Dexi3A01G0023710, Dexi3A01G0030180, Dexi3B01G0000450, Dexi3B01G0005410, Dexi3B01G0007840, Dexi3B01G0008000, Dexi3B01G0014220, Dexi3B01G0016700, Dexi3B01G0016950, Dexi3B01G0018270, Dexi3B01G0019350, Dexi3B01G0019370, Dexi3B01G0021740, Dexi3B01G0022090, Dexi3B01G0022730, Dexi3B01G0024420, Dexi3B01G0024430, Dexi3B01G0028530, Dexi3B01G0031450, Dexi3B01G0033110, Dexi4A01G0007910, Dexi4A01G0018570,
Dexi4A01G0020800, Dexi4A01G0022010, Dexi4A01G0023370, Dexi4B01G0008250, Dexi4B01G0008340, Dexi4B01G0015100, Dexi4B01G0018190, Dexi4B01G0019290, Dexi4B01G0020210, Dexi4B01G0021220, Dexi4B01G0022810, Dexi5A01G0001460, Dexi5A01G0003120, Dexi5A01G0010670, Dexi5A01G0012330, Dexi5A01G0016620, Dexi5A01G0017540, Dexi5A01G0018700, Dexi5A01G0022630, Dexi5A01G0022690, Dexi5A01G0025110, Dexi5A01G0026680, Dexi5A01G0027030, Dexi5A01G0031740, Dexi5A01G0035960,
Dexi5A01G0036070, Dexi5B01G0000990, Dexi5B01G0003140, Dexi5B01G0010910, Dexi5B01G0012650, Dexi5B01G0016960, Dexi5B01G0017850, Dexi5B01G0019020, Dexi5B01G0019030, Dexi5B01G0022850, Dexi5B01G0022920, Dexi5B01G0025350, Dexi5B01G0026900, Dexi5B01G0031830, Dexi5B01G0035940, Dexi5B01G0040030, Dexi6A01G0003500, Dexi6A01G0005840, Dexi6A01G0012510, Dexi6A01G0013110, Dexi6A01G0018130, Dexi6A01G0018990, Dexi6A01G0020440, Dexi6B01G0005430, Dexi6B01G0009360,
Dexi6B01G0010700, Dexi6B01G0011310, Dexi6B01G0012200, Dexi6B01G0016760, Dexi6B01G0017920, Dexi6B01G0019520, Dexi7A01G0001140, Dexi7A01G0003880, Dexi7A01G0004310, Dexi7A01G0007390, Dexi7A01G0009460, Dexi7A01G0011710, Dexi7A01G0014400, Dexi7A01G0021240, Dexi7A01G0022490, Dexi7A01G0022780, Dexi7B01G0002080, Dexi7B01G0004780, Dexi7B01G0005260, Dexi7B01G0008340, Dexi7B01G0010340, Dexi7B01G0012400, Dexi7B01G0015280, Dexi7B01G0021950, Dexi7B01G0023210,
Dexi7B01G0023490, Dexi8A01G0000410, Dexi8A01G0009420, Dexi8B01G0000420, Dexi8B01G0008330, Dexi9A01G0001520, Dexi9A01G0001550, Dexi9A01G0002980, Dexi9A01G0005100, Dexi9A01G0006070, Dexi9A01G0009300, Dexi9A01G0009500, Dexi9A01G0011140, Dexi9A01G0011520, Dexi9A01G0018250, Dexi9A01G0019300, Dexi9A01G0019910, Dexi9A01G0022320, Dexi9A01G0024790, Dexi9A01G0025620, Dexi9A01G0025710, Dexi9A01G0025960, Dexi9A01G0029750, Dexi9A01G0031630, Dexi9A01G0032440,
Dexi9A01G0040540, Dexi9A01G0044590, Dexi9A01G0044670, Dexi9A01G0046900, Dexi9A01G0046930, Dexi9B01G0001430, Dexi9B01G0001470, Dexi9B01G0002710, Dexi9B01G0004850, Dexi9B01G0005800, Dexi9B01G0008920, Dexi9B01G0009140, Dexi9B01G0010680, Dexi9B01G0011060, Dexi9B01G0018820, Dexi9B01G0019670, Dexi9B01G0021730, Dexi9B01G0024180, Dexi9B01G0028620, Dexi9B01G0030470, Dexi9B01G0031190, Dexi9B01G0039620, Dexi9B01G0039640, Dexi9B01G0043850, Dexi9B01G0043940,
Dexi9B01G0046170, Dexi9B01G0046200, Dexi9B01G0046570, DexiUA01G0011670, DexiUA01G0011780, DexiUA01G0014180, DexiUA01G0021360

Vesicle trafficking > post-Golgi trafficking > target membrane fusion (121):
Dexi2B01G0003550, Dexi1A01G0002560, Dexi1A01G0024410, Dexi6A01G0021300, Dexi6A01G0010010, Dexi4A01G0002680, Dexi5B01G0011690, Dexi3A01G0018730, Dexi9A01G0046130, Dexi7A01G0013490, Dexi6B01G0008920, Dexi5A01G0004380, Dexi6B01G0020560, Dexi2A01G0008790, Dexi2A01G0017560, Dexi9A01G0006050, DexiUA01G0015170, Dexi1B01G0030740, Dexi5B01G0033630, Dexi3B01G0038560, Dexi2B01G0005740, Dexi6B01G0020270, Dexi2A01G0031230, Dexi4A01G0016190, Dexi9A01G0034590,
Dexi1B01G0018150, Dexi9B01G0013800, Dexi5B01G0018530, Dexi4B01G0015980, Dexi4B01G0005320, Dexi5B01G0024970, Dexi4A01G0008800, Dexi2B01G0033270, Dexi4B01G0002570, Dexi9A01G0044790, Dexi3B01G0005250, Dexi4B01G0009130, Dexi7A01G0014040, Dexi7B01G0016400, Dexi1B01G0023460, Dexi9A01G0014810, Dexi3B01G0019180, Dexi9B01G0009240, Dexi6A01G0000190, Dexi3A01G0036720, Dexi3A01G0031410, Dexi9B01G0044130, Dexi5A01G0000580, Dexi2A01G0028520, Dexi5B01G0004470,
Dexi2A01G0037480, Dexi9B01G0005780, Dexi5A01G0039800, Dexi5B01G0011400, Dexi2A01G0003710, Dexi5B01G0039440, Dexi1A01G0030470, Dexi5A01G0018200, Dexi1B01G0014690, Dexi3B01G0017440, Dexi8A01G0004240, Dexi3B01G0032840, Dexi2B01G0007980, Dexi8B01G0011770, Dexi5A01G0024750, Dexi2A01G0006210, Dexi1B01G0029390, Dexi4A01G0023420, Dexi1A01G0015120, Dexi9B01G0045430, Dexi2B01G0027340, Dexi5A01G0039740, Dexi6B01G0000880, Dexi7B01G0014300, Dexi4B01G0022850,
Dexi6A01G0014700, Dexi6A01G0001110, Dexi1B01G0008610, Dexi9B01G0042490, Dexi9B01G0033330, Dexi2B01G0030120, Dexi4B01G0001220, Dexi1A01G0019520, Dexi4A01G0001110, Dexi3B01G0013490, Dexi5B01G0039380, Dexi9B01G0048240, Dexi1B01G0014150, Dexi5B01G0000560, Dexi2B01G0016550, Dexi9B01G0046890, Dexi8A01G0013040, DexiUA01G0001540, Dexi7A01G0015680, Dexi8B01G0003610, Dexi9B01G0033340, Dexi2B01G0014750, Dexi5A01G0017690, Dexi1A01G0008970, Dexi2A01G0015740,
Dexi4A01G0005510, Dexi3A01G0013210, Dexi5A01G0033430, Dexi9A01G0009610, Dexi6A01G0021550, Dexi3A01G0016980, Dexi1A01G0031760, Dexi3A01G0005250, Dexi9A01G0043240, Dexi6B01G0000080, Dexi6A01G0001100, Dexi7B01G0014910, Dexi2A01G0034580, Dexi5B01G0018010, Dexi6B01G0012990, Dexi9A01G0048810, Dexi6A01G0000650, Dexi9A01G0047550, Dexi1A01G0015660, Dexi1B01G0002510, Dexi2B01G0036500

Identifier: 22.3
Parent bin: Vesicle trafficking
Child terms with annotated genes: Vesicle trafficking > post-Golgi trafficking > clathrin coated vesicle (CCV) machinery (80); Vesicle trafficking > post-Golgi trafficking > coat protein recruiting (44); Vesicle trafficking > post-Golgi trafficking > vacuolar protein sorting (20); Vesicle trafficking > post-Golgi trafficking > vesicle tethering (207); Vesicle trafficking > post-Golgi trafficking > target membrane fusion (121)
